A KEGG organism pathway
Organism: Fervidobacterium thailandense (Prokaryotes > Bacteria > Thermotogota > Fervidobacterium)
The steps and any description are KEGG's general ones. This genome's genes are matched to them by orthology.
Only part of this genome's gene assignments is listed here.

[Reactions]
* UDP-N-acetyl-alpha-D-glucosamine => UDP-N-acetyl-3-(1-carboxyvinyl)-D-glucosamine. Phosphoenolpyruvate + UDP-N-acetyl-alpha-D-glucosamine <=> UDP-N-acetyl-3-(1-carboxyvinyl)-D-glucosamine + Orthophosphate (R00660, EC 2.5.1.7). Catalysed by UDP-N-acetylglucosamine 1-carboxyvinyltransferase: murA (U0O82_05335).
* UDP-N-acetyl-3-(1-carboxyvinyl)-D-glucosamine => UDP-N-acetylmuramate. UDP-N-acetylmuramate + NAD+ <=> UDP-N-acetyl-3-(1-carboxyvinyl)-D-glucosamine + NADH + H+ (R03191, EC 1.3.1.98). Catalysed by UDP-N-acetylmuramate dehydrogenase: murB (U0O82_00455).
* UDP-N-acetylmuramate => UDP-N-acetylmuramoyl-L-alanine. ATP + UDP-N-acetylmuramate + L-Alanine <=> ADP + Orthophosphate + UDP-N-acetylmuramoyl-L-alanine (R03193, EC 6.3.2.8). Catalysed by UDP-N-acetylmuramate--alanine ligase: murC (U0O82_06110).
* UDP-N-acetylmuramoyl-L-alanine => UDP-N-acetylmuramoyl-L-alanyl-D-glutamate. ATP + UDP-N-acetylmuramoyl-L-alanine + D-Glutamate <=> ADP + Orthophosphate + UDP-N-acetylmuramoyl-L-alanyl-D-glutamate (R02783, EC 6.3.2.9). Catalysed by UDP-N-acetylmuramoylalanine--D-glutamate ligase: murD (U0O82_03910).
* UDP-N-acetylmuramoyl-L-alanyl-gamma-D-glutamyl-L-lysine + D-Alanyl-D-alanine => UDPMurNAc(oyl-L-Ala-D-gamma-Glu-L-Lys-D-Ala-D-Ala). ATP + UDP-N-acetylmuramoyl-L-alanyl-gamma-D-glutamyl-L-lysine + D-Alanyl-D-alanine <=> ADP + Orthophosphate + UDPMurNAc(oyl-L-Ala-D-gamma-Glu-L-Lys-D-Ala-D-Ala) (R04573, EC 6.3.2.10). Catalysed by UDP-N-acetylmuramoyl-tripeptide--D-alanyl-D-alanine ligase: murF (U0O82_02745).
* UDPMurNAc(oyl-L-Ala-D-gamma-Glu-L-Lys-D-Ala-D-Ala) + di-trans,poly-cis-Undecaprenyl phosphate => MurAc(oyl-L-Ala-D-gamma-Glu-L-Lys-D-Ala-D-Ala)-diphospho-undecaprenol. UDPMurNAc(oyl-L-Ala-D-gamma-Glu-L-Lys-D-Ala-D-Ala) + di-trans,poly-cis-Undecaprenyl phosphate <=> UMP + MurAc(oyl-L-Ala-D-gamma-Glu-L-Lys-D-Ala-D-Ala)-diphospho-undecaprenol (R05629, EC 2.7.8.13). Catalysed by phospho-N-acetylmuramoyl-pentapeptide-transferase: mraY (U0O82_02740).
* MurAc(oyl-L-Ala-D-gamma-Glu-L-Lys-D-Ala-D-Ala)-diphospho-undecaprenol => Undecaprenyl-diphospho-N-acetylmuramoyl-(N-acetylglucosamine)-L-alanyl-gamma-D-glutamyl-L-lysyl-D-alanyl-D-alanine. MurAc(oyl-L-Ala-D-gamma-Glu-L-Lys-D-Ala-D-Ala)-diphospho-undecaprenol + UDP-N-acetyl-alpha-D-glucosamine <=> Undecaprenyl-diphospho-N-acetylmuramoyl-(N-acetylglucosamine)-L-alanyl-gamma-D-glutamyl-L-lysyl-D-alanyl-D-alanine + UDP (R05662, EC 2.4.1.227). Catalysed by UDP-N-acetylglucosamine--N-acetylmuramyl-(pentapeptide) pyrophosphoryl-undecaprenol N-acetylglucosamine transferase: U0O82_06105.
* UDP-N-acetylmuramoyl-L-alanyl-gamma-D-glutamyl-meso-2,6-diaminopimelate + D-Alanyl-D-alanine => UDP-N-acetylmuramoyl-L-alanyl-D-glutamyl-6-carboxy-L-lysyl-D-alanyl-D-alanine. ATP + UDP-N-acetylmuramoyl-L-alanyl-gamma-D-glutamyl-meso-2,6-diaminopimelate + D-Alanyl-D-alanine <=> ADP + Orthophosphate + UDP-N-acetylmuramoyl-L-alanyl-D-glutamyl-6-carboxy-L-lysyl-D-alanyl-D-alanine (R04617, EC 6.3.2.10). Catalysed by UDP-N-acetylmuramoyl-tripeptide--D-alanyl-D-alanine ligase: murF.
* UDP-N-acetylmuramoyl-L-alanyl-D-glutamyl-6-carboxy-L-lysyl-D-alanyl-D-alanine + di-trans,poly-cis-Undecaprenyl phosphate => Undecaprenyl-diphospho-N-acetylmuramoyl-L-alanyl-D-glutamyl-meso-2,6-diaminopimeloyl-D-alanyl-D-alanine. UDP-N-acetylmuramoyl-L-alanyl-D-glutamyl-6-carboxy-L-lysyl-D-alanyl-D-alanine + di-trans,poly-cis-Undecaprenyl phosphate <=> UMP + Undecaprenyl-diphospho-N-acetylmuramoyl-L-alanyl-D-glutamyl-meso-2,6-diaminopimeloyl-D-alanyl-D-alanine (R05630, EC 2.7.8.13). Catalysed by phospho-N-acetylmuramoyl-pentapeptide-transferase: mraY.
* Undecaprenyl-diphospho-N-acetylmuramoyl-L-alanyl-D-glutamyl-meso-2,6-diaminopimeloyl-D-alanyl-D-alanine => Undecaprenyl-diphospho-N-acetylmuramoyl-(N-acetylglucosamine)-L-alanyl-D-glutamyl-meso-2,6-diaminopimeloyl-D-alanyl-D-alanine. Undecaprenyl-diphospho-N-acetylmuramoyl-L-alanyl-D-glutamyl-meso-2,6-diaminopimeloyl-D-alanyl-D-alanine + UDP-N-acetyl-alpha-D-glucosamine <=> Undecaprenyl-diphospho-N-acetylmuramoyl-(N-acetylglucosamine)-L-alanyl-D-glutamyl-meso-2,6-diaminopimeloyl-D-alanyl-D-alanine + UDP (R05032, EC 2.4.1.227). Catalysed by UDP-N-acetylglucosamine--N-acetylmuramyl-(pentapeptide) pyrophosphoryl-undecaprenol N-acetylglucosamine transferase: U0O82_06105.
* UDP-N-acetyl-3-(1-carboxyvinyl)-D-glucosamine => UDP-N-acetylmuramate. UDP-N-acetylmuramate + NADP+ <=> UDP-N-acetyl-3-(1-carboxyvinyl)-D-glucosamine + NADPH + H+ (R03192, EC 1.3.1.98). Catalysed by UDP-N-acetylmuramate dehydrogenase: murB.
* trans,trans-Farnesyl diphosphate => di-trans,poly-cis-Undecaprenyl diphosphate. trans,trans-Farnesyl diphosphate + 8 Isopentenyl diphosphate <=> di-trans,poly-cis-Undecaprenyl diphosphate + 8 Diphosphate (R06447, EC 2.5.1.31). Catalysed by undecaprenyl diphosphate synthase: uppS (U0O82_05305).

Name of this pathway: Peptidoglycan biosynthesis - Fervidobacterium thailandense
KEGG pathway fthl00550
Class: Metabolism > Glycan biosynthesis and metabolism
